Bartonella krasnovii 84B_2

Carbohydrate-active enzymes of this genome, by CAZy family (locus or protein name [GenBank protein]).
Taxonomy ID: 2267275
Lineage: cellular organisms; Bacteria; Pseudomonadati; Pseudomonadota; Alphaproteobacteria; Hyphomicrobiales; Bartonellaceae; Bartonella
Glycoside Hydrolases (GH) in 16 proteins; GlycosylTransferases (GT) in 8 proteins; Carbohydrate Esterases (CE) in 1 proteins; Carbohydrate-Binding Modules (CBM) in 2 proteins

GH19
  MNL00_03550 [UNF56121.1]
GH23
  MNL00_04115 [UNF56224.1]
  MNL00_05575 [UNF54869.1]
  MNL00_03855 [UNF56178.1]
  MNL00_01890 [UNF55824.1]
GH24
  MNL00_00790 [UNF55629.1]
  MNL00_03875 [UNF56182.1]
  MNL00_07185 [UNF55143.1]
  MNL00_02710 [UNF55971.1]
  MNL00_04145 [UNF56230.1]
GH103
  MNL00_00295 [UNF55534.1]
GHnc
  MNL00_08920 [UNF55450.1]
  MNL00_07910 [UNF55265.1]
  MNL00_04440 [UNF56279.1]
GT4
  MNL00_01770 [UNF55802.1]
GT19
  MNL00_02915 (LpxB) [UNF56005.1]
GT28
  MNL00_05525 [UNF54860.1]
GT30
  MNL00_00750 (WaaA) [UNF55621.1]
GT51
  MNL00_04295 [UNF56254.1]
  MNL00_01560 [UNF55761.1]
GT84+GH189+GH94
  MNL00_08950 [UNF55455.1]
GT119
  MNL00_05530 [UNF54861.1]
CE11
  MNL00_05490 (LpxC) [UNF54853.1]
CBM50
  MNL00_08850 (LysM) [UNF55437.1]
  MNL00_02200 [UNF55883.1]